Phosphatidylglycerol biosynthesis in Clostridium cadaveris

Class: Phospholipid metabolism. Proteins placed by automatic annotation (unreviewed entries).

Sub-pathway: phosphatidylglycerol from CDP-diacylglycerol
Step 1 of 2: CDP-diacylglycerol--glycerol-3-phosphate 1-phosphatidyltransferase (EC 2.7.8.5). Genes: SAMN04487885_101211 (A0A1I2J9A8), SAMN04487885_11341 (A0A1I2MBJ0)
  a CDP-1,2-diacyl-sn-glycerol + sn-glycerol 3-phosphate = a 1,2-diacyl-sn-glycero-3-phospho-(1'-sn-glycero-3'-phosphate) + CMP + H(+) [RHEA:12593]
